Organism: Oryza sativa ssp. japonica
Source: MapMan bin assignment (PLAZA 5.0)

Biosynthesis (18):
- LOC4332843 (divinyl chlorophyllide a 8-vinyl-reductase, chloroplastic)
- LOC4337415 (protochlorophyllide reductase A, chloroplastic-like)
- LOC4330711 (geranylgeranyl diphosphate reductase, chloroplastic-like)
- LOC4334537 (magnesium-chelatase subunit ChlD, chloroplastic-like)
- LOC4340015 (magnesium protoporphyrin IX methyltransferase, chloroplastic)
- LOC4332730 (uncharacterized LOC4332730)
- LOC4344148 (magnesium-chelatase subunit ChlH, chloroplastic)
- LOC4333259 (magnesium-chelatase subunit ChlI, chloroplastic-like)
- LOC4326901 (magnesium-protoporphyrin IX monomethyl ester [oxidative] cyclase, chloroplastic)
- LOC4338498 (chlorophyll synthase, chloroplastic-like)
- LOC4346927 (protein CHAPERONE-LIKE PROTEIN OF POR1, chloroplastic)
- LOC4326207 (uncharacterized LOC4326207)
- LOC4349004 (protochlorophyllide reductase B, chloroplastic-like)
- LOC4332290 (protein CHAPERONE-LIKE PROTEIN OF POR1, chloroplastic)
- LOC4349430 (chlorophyllide a oxygenase, chloroplastic-like)
- LOC4345581 (protein CHAPERONE-LIKE PROTEIN OF POR1, chloroplastic)
- LOC4350255 (tetrapyrrole-binding protein, chloroplastic)
- LOC4349433 (chlorophyllide a oxygenase, chloroplastic-like)

Catabolism (13):
LOC107277220, LOC112938752, LOC4327178, LOC4331611, LOC4333604, LOC4335472, LOC4338815, LOC4340988, LOC4347672, LOC4348519, LOC4348648, Os02g0286700, OsRCCR3

Homeostasis (1):
- LOC107275868 (uncharacterized LOC107275868)

MapMan bin: Coenzyme metabolism > chlorophyll metabolism
Identifier: 7.13
Parent bin: Coenzyme metabolism
Child terms with annotated genes: Coenzyme metabolism > chlorophyll metabolism > chlorophyll biosynthesis (18); Coenzyme metabolism > chlorophyll metabolism > chlorophyll catabolism (13); Coenzyme metabolism > chlorophyll metabolism > chlorophyll homeostasis (1)
